Pathway: Folate biosynthesis - Cytobacillus solani
KEGG pathway csoa00790
Organism: Cytobacillus solani (Prokaryotes > Bacteria > Bacilli > Cytobacillus)
The steps and any description are KEGG's general ones. This genome's genes are matched to them by orthology.
Only part of this genome's gene assignments is listed here.
Class: Metabolism > Metabolism of cofactors and vitamins

Tetrahydrofolate biosynthesis, GTP => THF (module M00126, complete in this genome)
(1) GTP => Formamidopyrimidine nucleoside triphosphate. GTP + H2O <=> Formamidopyrimidine nucleoside triphosphate (R00428, EC 3.5.4.16). Catalysed by GTP cyclohydrolase IA: folE (LIS82_18240).
(2) Formamidopyrimidine nucleoside triphosphate => 2,5-Diaminopyrimidine nucleoside triphosphate. Formamidopyrimidine nucleoside triphosphate + H2O <=> 2,5-Diaminopyrimidine nucleoside triphosphate + Formate (R05046, EC 3.5.4.16). Catalysed by GTP cyclohydrolase IA: folE.
(3) 2,5-Diaminopyrimidine nucleoside triphosphate <=> 2,5-Diamino-6-(5'-triphosphoryl-3',4'-trihydroxy-2'-oxopentyl)-amino-4-oxopyrimidine (R05048, EC 3.5.4.16). Catalysed by GTP cyclohydrolase IA: folE.
(4) 2,5-Diamino-6-(5'-triphosphoryl-3',4'-trihydroxy-2'-oxopentyl)-amino-4-oxopyrimidine => 7,8-Dihydroneopterin 3'-triphosphate. 7,8-Dihydroneopterin 3'-triphosphate + H2O <=> 2,5-Diamino-6-(5'-triphosphoryl-3',4'-trihydroxy-2'-oxopentyl)-amino-4-oxopyrimidine (R04639, EC 3.5.4.16). Catalysed by GTP cyclohydrolase IA: folE.
(5) 7,8-Dihydroneopterin 3'-triphosphate => Dihydroneopterin phosphate. Reaction R04638.
(6) Dihydroneopterin phosphate => 7,8-Dihydroneopterin. Reaction R04621.
- Alternative to steps 5-6: 7,8-Dihydroneopterin 3'-triphosphate => 7,8-Dihydroneopterin. 7,8-Dihydroneopterin 3'-triphosphate + 3 H2O <=> 7,8-Dihydroneopterin + 3 Orthophosphate (R04620, EC 3.1.3.1). Catalysed by alkaline phosphatase: LIS82_03605.
(7) 7,8-Dihydroneopterin => 6-(Hydroxymethyl)-7,8-dihydropterin. 7,8-Dihydroneopterin <=> Glycolaldehyde + 6-(Hydroxymethyl)-7,8-dihydropterin (R03504, EC 4.1.2.25). Catalysed by 7,8-dihydroneopterin aldolase/epimerase/oxygenase: folB (LIS82_00440).
(8) 6-(Hydroxymethyl)-7,8-dihydropterin => 6-Hydroxymethyl-7,8-dihydropterin diphosphate. ATP + 6-(Hydroxymethyl)-7,8-dihydropterin <=> AMP + 6-Hydroxymethyl-7,8-dihydropterin diphosphate (R03503, EC 2.7.6.3). Catalysed by 2-amino-4-hydroxy-6-hydroxymethyldihydropteridine diphosphokinase: folK (LIS82_00445).
(9) From the product of step 7: 6-(Hydroxymethyl)-7,8-dihydropterin => Dihydropteroate. 6-(Hydroxymethyl)-7,8-dihydropterin + 4-Aminobenzoate <=> Dihydropteroate + H2O (R03066, EC 2.5.1.15). Catalysed by dihydropteroate synthase: folP (LIS82_00435).
(10) From the product of step 8: 6-Hydroxymethyl-7,8-dihydropterin diphosphate => Dihydropteroate. 6-Hydroxymethyl-7,8-dihydropterin diphosphate + 4-Aminobenzoate <=> Diphosphate + Dihydropteroate (R03067, EC 2.5.1.15). Catalysed by dihydropteroate synthase: folP.
(11) Dihydropteroate => Dihydrofolate. ATP + Dihydropteroate + L-Glutamate <=> ADP + Orthophosphate + Dihydrofolate (R02237, EC 6.3.2.12, 6.3.2.17). Catalysed by dihydrofolate synthase / folylpolyglutamate synthase: LIS82_20325.
(12) Dihydrofolate <=> Tetrahydrofolate. Tetrahydrofolate + NAD+ <=> Dihydrofolate + NADH + H+ (R00936, EC 1.5.1.3). Catalysed by dihydrofolate reductase: LIS82_17565. Alternatively: Tetrahydrofolate + NADP+ <=> Dihydrofolate + NADPH + H+ (R00939, EC 1.5.1.3). Catalysed by dihydrofolate reductase: LIS82_17565.

Molybdenum cofactor biosynthesis, GTP => molybdenum cofactor (module M00880, complete in this genome)
(1) GTP => (8S)-3',8-Cyclo-7,8-dihydroguanosine 5'-triphosphate. GTP + S-Adenosyl-L-methionine + Reduced acceptor <=> (8S)-3',8-Cyclo-7,8-dihydroguanosine 5'-triphosphate + 5'-Deoxyadenosine + L-Methionine + Acceptor (R09394, EC 4.1.99.22). Catalysed by GTP 3',8-cyclase: moaA (LIS82_09215).
(2) (8S)-3',8-Cyclo-7,8-dihydroguanosine 5'-triphosphate => Precursor Z. (8S)-3',8-Cyclo-7,8-dihydroguanosine 5'-triphosphate + H2O <=> Precursor Z + Diphosphate (R11372, EC 4.6.1.17). Catalysed by cyclic pyranopterin monophosphate synthase: moaC (LIS82_02915).
(3) Precursor Z => Molybdopterin. Precursor Z + 2 Thiocarboxy-[sulfur-carrier protein] <=> Molybdopterin + 2 Sulfur-carrier protein (R09395, EC 2.8.1.12). Catalysed by molybdopterin synthase catalytic subunit: LIS82_25550.
(4) Molybdopterin => Adenylated molybdopterin. ATP + Molybdopterin <=> Diphosphate + Adenylated molybdopterin (R09726, EC 2.7.7.75). Catalysed by molybdopterin adenylyltransferase: LIS82_20965.
(5) Adenylated molybdopterin => Molybdoenzyme molybdenum cofactor. Adenylated molybdopterin + Molybdate <=> Molybdoenzyme molybdenum cofactor + AMP + H2O (R09735, EC 2.10.1.1). Catalysed by molybdopterin molybdotransferase: LIS82_09225, LIS82_25555, LIS82_25560.

Further reactions
- GTP => 2,5-Diamino-6-(5-phospho-D-ribosylamino)pyrimidin-4(3H)-one. GTP + 4 H2O <=> Formate + 2,5-Diamino-6-(5-phospho-D-ribosylamino)pyrimidin-4(3H)-one + 2 Orthophosphate (R00425, EC 3.5.4.25). Catalysed by 3,4-dihydroxy 2-butanone 4-phosphate synthase / GTP cyclohydrolase II: LIS82_17145.
- 7-Cyano-7-carbaguanine => 7-Aminomethyl-7-carbaguanine. 7-Aminomethyl-7-carbaguanine + 2 NADP+ <=> 7-Cyano-7-carbaguanine + 2 NADPH + 2 H+ (R07605, EC 1.7.1.13). Catalysed by 7-cyano-7-deazaguanine reductase: queF (LIS82_26095).
- 7,8-Dihydroneopterin => 7,8-Dihydroxanthopterin. 7,8-Dihydroneopterin + Oxygen <=> 7,8-Dihydroxanthopterin + Formate + Glycolaldehyde (R11037, EC 1.13.11.81). Catalysed by 7,8-dihydroneopterin aldolase/epimerase/oxygenase: folB.
- 7,8-Dihydroneopterin <=> 7,8-Dihydromonapterin (R11073, EC 5.1.99.8). Catalysed by 7,8-dihydroneopterin aldolase/epimerase/oxygenase: folB.
- Dihydrofolate <=> Folate. Dihydrofolate + NAD+ <=> Folate + NADH + H+ (R02235, EC 1.5.1.3). Catalysed by dihydrofolate reductase: LIS82_17565.
- Folate => Tetrahydrofolate. Tetrahydrofolate + 2 NAD+ <=> Folate + 2 NADH + 2 H+ (R00937, EC 1.5.1.3). Catalysed by dihydrofolate reductase: LIS82_17565.
- Tetrahydrofolate <=> THF-L-glutamate. ATP + Tetrahydrofolate + L-Glutamate <=> ADP + Orthophosphate + THF-L-glutamate (R00942, EC 6.3.2.17). Catalysed by dihydrofolate synthase / folylpolyglutamate synthase: LIS82_20325.
- Folate => Tetrahydrofolate. Tetrahydrofolate + 2 NADP+ <=> Folate + 2 NADPH + 2 H+ (R00940, EC 1.5.1.3). Catalysed by dihydrofolate reductase: LIS82_17565.
- Dihydrofolate <=> Folate. Dihydrofolate + NADP+ <=> Folate + NADPH + H+ (R02236, EC 1.5.1.3). Catalysed by dihydrofolate reductase: LIS82_17565.
- 7,8-Dihydrobiopterin => Tetrahydrobiopterin. Tetrahydrobiopterin + NADP+ <=> 7,8-Dihydrobiopterin + NADPH + H+ (R11765, EC 1.5.1.3). Catalysed by dihydrofolate reductase: LIS82_17565.
- 4-Amino-4-deoxychorismate => 4-Aminobenzoate. 4-Amino-4-deoxychorismate <=> 4-Aminobenzoate + Pyruvate (R05553, EC 4.1.3.38). Catalysed by 4-amino-4-deoxychorismate lyase: pabC (LIS82_00430).
- Chorismate => 4-Amino-4-deoxychorismate. Chorismate + 2 L-Glutamine + H2O <=> 4-Amino-4-deoxychorismate + 2 L-Glutamate + Ammonia (R12939, EC 2.6.1.123). Catalysed by 4-amino-4-deoxychorismate synthase (2-amino-4-deoxychorismate-forming) component II: pabA (LIS82_00425); 4-amino-4-deoxychorismate synthase (2-amino-4-deoxychorismate-forming) component I: pabB (LIS82_00420).
- THF-polyglutamate <=> THF-polyglutamate. ATP + THF-polyglutamate(n) + L-Glutamate <=> ADP + Orthophosphate + THF-polyglutamate(n+1) (R04241, EC 6.3.2.17). Catalysed by dihydrofolate synthase / folylpolyglutamate synthase: LIS82_20325.

Modules complete in this genome
- Tetrahydrofolate biosynthesis, GTP => THF (M00126)
- Molybdenum cofactor biosynthesis, GTP => molybdenum cofactor (M00880)
